Chlorella Ohadii GEM (fayazsoleymani/c_ohadii_GEM): SLIME pseudo reaction
Organism: Chlorella ohadii
78 reactions.
The model file names no subsystems; reactions are grouped by the subsystem or pathway that their identifiers have in BiGG, VMH, KEGG or MetaCyc, so a group may be only a fragment of its pathway.

1. SLIME reaction (SLIMEr_1)
   palmitate → FA 16:0 chain + fatty acid backbone  (cytoplasm)

2. SLIME reaction [lipid pseudoreaction - chain] (SLIMEr_77)
   FA 16:0 chain + FA 16:1(7Z) chain + FA 16:2(7Z,10Z) chain + FA 16:3(7Z,10Z,13Z) chain + FA 16:3(4Z,7Z,10Z) chain + FA 16:4(4Z,7Z,10Z,13Z) chain + FA 18:0 chain + FA 18:1(9Z) chain + FA 18:2(9Z,12Z) chain + FA 18:3(9Z,12Z,15Z) chain + FA 18:3(5Z,9Z,12Z) chain + FA 18:4(5Z,9Z,12Z,15Z) chain + FA 16:1(3E) chain → Lipid chain  (cytoplasm)

3. SLIME reaction [merge] (SLIMEr_78)
   Lipid backbone + Lipid chain → Lipid  (cytoplasm)

4. SLIME reaction [lipid pseudoreaction - backbone] (SLIMEr_76)
   CDP-DG backbone + DG backbone + DGDG backbone + fatty acid backbone + LPA backbone + MGDG backbone + PA backbone + PE backbone + PG backbone + PGP backbone + PI backbone + SQDG backbone → Lipid backbone  (cytoplasm)

5. SLIME reaction (SLIMEr_2)
   stearate → FA 18:0 chain + fatty acid backbone  (cytoplasm)

6. SLIME reaction (SLIMEr_3)
   oleate → FA 18:1(9Z) chain + fatty acid backbone  (cytoplasm)

7. SLIME reaction (SLIMEr_4)
   [GP1005] LPA(18:0/0:0), prokaryotic → FA 18:0 chain + LPA backbone  (cytoplasm)

8. SLIME reaction (SLIMEr_5)
   [GP1005] LPA(18:0/0:0), eukaryotic → FA 18:0 chain + LPA backbone  (cytoplasm)

9. SLIME reaction (SLIMEr_6)
   [GP1005] LPA(18:1(9Z)/0:0), prokaryotic → FA 18:1(9Z) chain + LPA backbone  (cytoplasm)

10. SLIME reaction (SLIMEr_7)
   [GP1005] LPA(18:1(9Z)/0:0), eukaryotic → FA 18:1(9Z) chain + LPA backbone  (cytoplasm)

11. SLIME reaction (SLIMEr_8)
   [GP1001] PA(16:0/16:0), prokaryotic → 2 FA 16:0 chain + PA backbone  (cytoplasm)

12. SLIME reaction (SLIMEr_13)
   PA backbone + PA backbone + PA backbone → PA backbone  (cytoplasm)

13. SLIME reaction (SLIMEr_9)
   [GP1001] PA(16:0/18:0), prokaryotic → FA 16:0 chain + FA 18:0 chain + PA backbone  (cytoplasm)

14. SLIME reaction (SLIMEr_10)
   [GP1001] PA(18:1(9Z)/16:0), prokaryotic → FA 16:0 chain + FA 18:1(9Z) chain + PA backbone  (cytoplasm)

15. SLIME reaction (SLIMEr_11)
   [GP1001] PA(18:0/18:1(9Z)) → FA 18:0 chain + FA 18:1(9Z) chain + PA backbone  (cytoplasm)

16. SLIME reaction (SLIMEr_12)
   [GP1001] PA(18:1(9Z)/18:1(9Z)) → 2 FA 18:1(9Z) chain + PA backbone  (cytoplasm)

17. SLIME reaction (SLIMEr_14)
   [GL0201] DG(16:0/16:0), prokaryotic → 2 FA 16:0 chain + DG backbone  (cytoplasm)

18. SLIME reaction (SLIMEr_19)
   DG backbone + DG backbone + DG backbone → DG backbone  (cytoplasm)

19. SLIME reaction (SLIMEr_15)
   [GL0201] DG(18:1(9Z)/16:0), prokaryotic → FA 16:0 chain + FA 18:1(9Z) chain + DG backbone  (cytoplasm)

20. SLIME reaction (SLIMEr_16)
   [GL0201] DG(18:0/16:0), prokaryotic → FA 16:0 chain + FA 18:0 chain + DG backbone  (cytoplasm)

21. SLIME reaction (SLIMEr_17)
   [GL0201] DG(18:0/18:1(9Z)) → FA 18:0 chain + FA 18:1(9Z) chain + DG backbone  (cytoplasm)

22. SLIME reaction (SLIMEr_18)
   [GL0201] DG(18:1(9Z)/18:1(9Z)) → 2 FA 18:1(9Z) chain + DG backbone  (cytoplasm)

23. SLIME reaction (SLIMEr_20)
   [GL0501] MGDG(18:1(9Z)/16:0), prokaryotic → FA 16:0 chain + FA 18:1(9Z) chain + MGDG C34 backbone  (cytoplasm)

24. SLIME reaction (SLIMEr_36)
   MGDG C34 backbone → MGDG backbone  (cytoplasm)

25. SLIME reaction (SLIMEr_21)
   [GL0501] MGDG(18:0/16:0), prokaryotic → FA 16:0 chain + FA 18:0 chain + MGDG C34 backbone  (cytoplasm)

26. SLIME reaction (SLIMEr_22)
   [GL0501] MGDG(18:1(9Z)/16:1(7Z)), prokaryotic → FA 16:1(7Z) chain + FA 18:1(9Z) chain + MGDG C34 backbone  (cytoplasm)

27. SLIME reaction (SLIMEr_23)
   [GL0501] MGDG(18:2(9Z,12Z)/16:1(7Z)), prokaryotic → FA 16:1(7Z) chain + FA 18:2(9Z,12Z) chain + MGDG C34 backbone  (cytoplasm)

28. SLIME reaction (SLIMEr_24)
   [GL0501] MGDG(18:1(9Z)/16:2(7Z,10Z)), prokaryotic → FA 16:2(7Z,10Z) chain + FA 18:1(9Z) chain + MGDG C34 backbone  (cytoplasm)

29. SLIME reaction (SLIMEr_25)
   [GL0501] MGDG(18:2(9Z,12Z)/16:2(7Z,10Z)), prokaryotic → FA 16:2(7Z,10Z) chain + FA 18:2(9Z,12Z) chain + MGDG C34 backbone  (cytoplasm)

30. SLIME reaction (SLIMEr_26)
   [GL0501] MGDG(18:3(9Z,12Z,15Z)/16:2(7Z,10Z)), prokaryotic → FA 16:2(7Z,10Z) chain + FA 18:3(9Z,12Z,15Z) chain + MGDG C34 backbone  (cytoplasm)

31. SLIME reaction (SLIMEr_27)
   [GL0501] MGDG(18:2(9Z,12Z)/16:3(7Z,10Z,13Z)), prokaryotic → FA 16:3(7Z,10Z,13Z) chain + FA 18:2(9Z,12Z) chain + MGDG C34 backbone  (cytoplasm)

32. SLIME reaction (SLIMEr_28)
   [GL0501] MGDG(18:3(9Z,12Z,15Z)/16:3(7Z,10Z,13Z)), prokaryotic → FA 16:3(7Z,10Z,13Z) chain + FA 18:3(9Z,12Z,15Z) chain + MGDG C34 backbone  (cytoplasm)

33. SLIME reaction (SLIMEr_29)
   [GL0501] MGDG(18:2(9Z,12Z)/16:3(4Z,7Z,10Z)), prokaryotic → FA 16:3(4Z,7Z,10Z) chain + FA 18:2(9Z,12Z) chain + MGDG C34 backbone  (cytoplasm)

34. SLIME reaction (SLIMEr_30)
   [GL0501] MGDG(18:3(9Z,12Z,15Z)/16:4(4Z,7Z,10Z,13Z)), prokaryotic → FA 16:4(4Z,7Z,10Z,13Z) chain + FA 18:3(9Z,12Z,15Z) chain + MGDG C34 backbone  (cytoplasm)

35. SLIME reaction (SLIMEr_31)
   [GL0501] MGDG(18:2(9Z,12Z)/16:4(4Z,7Z,10Z,13Z)), prokaryotic → FA 16:4(4Z,7Z,10Z,13Z) chain + FA 18:2(9Z,12Z) chain + MGDG C34 backbone  (cytoplasm)

36. SLIME reaction (SLIMEr_32)
   [GL0501] MGDG(18:3(9Z,12Z,15Z)/16:1(7Z)), prokaryotic → FA 16:1(7Z) chain + FA 18:3(9Z,12Z,15Z) chain + MGDG C34 backbone  (cytoplasm)

37. SLIME reaction (SLIMEr_33)
   [GL0501] MGDG(18:1(9Z)/16:3(7Z,10Z,13Z)), prokaryotic → FA 16:3(7Z,10Z,13Z) chain + FA 18:1(9Z) chain + MGDG C34 backbone  (cytoplasm)

38. SLIME reaction (SLIMEr_34)
   [GL0501] MGDG(18:1(9Z)/16:4(4Z,7Z,10Z,13Z)), prokaryotic → FA 16:4(4Z,7Z,10Z,13Z) chain + FA 18:1(9Z) chain + MGDG C34 backbone  (cytoplasm)

39. SLIME reaction (SLIMEr_35)
   [GL0501] MGDG(18:1(9Z)/16:3(4Z,7Z,10Z)), prokaryotic → FA 16:3(4Z,7Z,10Z) chain + FA 18:1(9Z) chain + MGDG C34 backbone  (cytoplasm)

40. SLIME reaction (SLIMEr_37)
   [GL0501] DGDG(18:1(9Z)/16:0), prokaryotic → FA 16:0 chain + FA 18:1(9Z) chain + DGDG C34 backbone  (cytoplasm)

41. SLIME reaction (SLIMEr_52)
   DGDG C34 backbone → DGDG backbone  (cytoplasm)

42. SLIME reaction (SLIMEr_38)
   [GL0501] DGDG(18:2(9Z,12Z)/16:0), prokaryotic → FA 16:0 chain + FA 18:2(9Z,12Z) chain + DGDG C34 backbone  (cytoplasm)

43. SLIME reaction (SLIMEr_39)
   [GL0501] DGDG(18:3(9Z,12Z,15Z)/16:0), prokaryotic → FA 16:0 chain + FA 18:3(9Z,12Z,15Z) chain + DGDG C34 backbone  (cytoplasm)

44. SLIME reaction (SLIMEr_40)
   [GL0501] DGDG(18:0/16:0), prokaryotic → FA 16:0 chain + FA 18:0 chain + DGDG C34 backbone  (cytoplasm)

45. SLIME reaction (SLIMEr_41)
   [GL0501] DGDG(18:1(9Z)/16:1(7Z)), prokaryotic → FA 16:1(7Z) chain + FA 18:1(9Z) chain + DGDG C34 backbone  (cytoplasm)

46. SLIME reaction (SLIMEr_42)
   [GL0501] DGDG(18:2(9Z,12Z)/16:1(7Z)), prokaryotic → FA 16:1(7Z) chain + FA 18:2(9Z,12Z) chain + DGDG C34 backbone  (cytoplasm)

47. SLIME reaction (SLIMEr_43)
   [GL0501] DGDG(18:1(9Z)/16:2(7Z,10Z)), prokaryotic → FA 16:2(7Z,10Z) chain + FA 18:1(9Z) chain + DGDG C34 backbone  (cytoplasm)

48. SLIME reaction (SLIMEr_44)
   [GL0501] DGDG(18:1(9Z)/16:3(7Z,10Z,13Z)), prokaryotic → FA 16:3(7Z,10Z,13Z) chain + FA 18:1(9Z) chain + DGDG C34 backbone  (cytoplasm)

49. SLIME reaction (SLIMEr_45)
   [GL0501] DGDG(18:2(9Z,12Z)/16:2(7Z,10Z)), prokaryotic → FA 16:2(7Z,10Z) chain + FA 18:2(9Z,12Z) chain + DGDG C34 backbone  (cytoplasm)

50. SLIME reaction (SLIMEr_46)
   [GL0501] DGDG(18:3(9Z,12Z,15Z)/16:1(7Z)), prokaryotic → FA 16:1(7Z) chain + FA 18:3(9Z,12Z,15Z) chain + DGDG C34 backbone  (cytoplasm)

51. SLIME reaction (SLIMEr_47)
   [GL0501] DGDG(18:2(9Z,12Z)/16:3(7Z,10Z,13Z)), prokaryotic → FA 16:3(7Z,10Z,13Z) chain + FA 18:2(9Z,12Z) chain + DGDG C34 backbone  (cytoplasm)

52. SLIME reaction (SLIMEr_48)
   [GL0501] DGDG(18:3(9Z,12Z,15Z)/16:2(7Z,10Z)), prokaryotic → FA 16:2(7Z,10Z) chain + FA 18:3(9Z,12Z,15Z) chain + DGDG C34 backbone  (cytoplasm)

53. SLIME reaction (SLIMEr_49)
   [GL0501] DGDG(18:2(9Z,12Z)/16:4(4Z,7Z,10Z,13Z)), prokaryotic → FA 16:4(4Z,7Z,10Z,13Z) chain + FA 18:2(9Z,12Z) chain + DGDG C34 backbone  (cytoplasm)

54. SLIME reaction (SLIMEr_50)
   [GL0501] DGDG(18:3(9Z,12Z,15Z)/16:3(7Z,10Z,13Z)), prokaryotic → FA 16:3(7Z,10Z,13Z) chain + FA 18:3(9Z,12Z,15Z) chain + DGDG C34 backbone  (cytoplasm)

55. SLIME reaction (SLIMEr_51)
   [GL0501] DGDG(18:3(9Z,12Z,15Z)/16:4(4Z,7Z,10Z,13Z)), prokaryotic → FA 16:4(4Z,7Z,10Z,13Z) chain + FA 18:3(9Z,12Z,15Z) chain + DGDG C34 backbone  (cytoplasm)

56. SLIME reaction (SLIMEr_53)
   [GP1301] CDP-DG(18:1(9Z)/16:0), prokaryotic → FA 16:0 chain + FA 18:1(9Z) chain + CDP-DG backbone  (cytoplasm)

57. SLIME reaction (SLIMEr_54)
   [GP0501] PGP(18:1(9Z)/16:0), prokaryotic → FA 16:0 chain + FA 18:1(9Z) chain + PGP backbone  (cytoplasm)

58. SLIME reaction (SLIMEr_55)
   [GP0401] PG(18:1(9Z)/16:0), prokaryotic → FA 16:0 chain + FA 18:1(9Z) chain + PG backbone  (cytoplasm)

59. SLIME reaction (SLIMEr_60)
   PG backbone (PG34-backbone[cy]) → PG backbone (PG-backbone[cy])  (cytoplasm)

60. SLIME reaction (SLIMEr_56)
   [GP0401] PG(18:2(9Z,12Z)/16:0), prokaryotic → FA 16:0 chain + FA 18:2(9Z,12Z) chain + PG backbone  (cytoplasm)

61. SLIME reaction (SLIMEr_57)
   [GP0401] PG(18:3(9Z,12Z,15Z)/16:0), prokaryotic → FA 16:0 chain + FA 18:3(9Z,12Z,15Z) chain + PG backbone  (cytoplasm)

62. SLIME reaction (SLIMEr_58)
   [GP0401] PG(18:2(9Z,12Z)/16:1(3E)), prokaryotic → FA 18:2(9Z,12Z) chain + PG backbone + FA 16:1(3E) chain  (cytoplasm)

63. SLIME reaction (SLIMEr_59)
   [GP0401] PG(18:3(9Z,12Z,15Z)/16:1(3E)), prokaryotic → FA 18:3(9Z,12Z,15Z) chain + PG backbone + FA 16:1(3E) chain  (cytoplasm)

64. SLIME reaction (SLIMEr_61)
   [GL0501] SQDG(16:0/16:0), prokaryotic → 2 FA 16:0 chain + SQDG backbone  (cytoplasm)

65. SLIME reaction (SLIMEr_65)
   SQDG backbone + SQDG backbone → SQDG backbone  (cytoplasm)

66. SLIME reaction (SLIMEr_62)
   [GL0501] SQDG(18:1(9Z)/16:0), prokaryotic → FA 16:0 chain + FA 18:1(9Z) chain + SQDG backbone  (cytoplasm)

67. SLIME reaction (SLIMEr_63)
   [GL0501] SQDG(18:2(9Z,12Z)/16:0), prokaryotic → FA 16:0 chain + FA 18:2(9Z,12Z) chain + SQDG backbone  (cytoplasm)

68. SLIME reaction (SLIMEr_64)
   [GL0501] SQDG(18:3(9Z,12Z,15Z)/16:0), prokaryotic → FA 16:0 chain + FA 18:3(9Z,12Z,15Z) chain + SQDG backbone  (cytoplasm)

69. SLIME reaction (SLIMEr_66)
   [GP0601] PI(18:1(9Z)/16:0) → FA 16:0 chain + FA 18:1(9Z) chain + PI backbone  (cytoplasm)

70. SLIME reaction (SLIMEr_67)
   [GP0201] PE(18:0/18:1(9Z)) → FA 18:0 chain + FA 18:1(9Z) chain + PE backbone  (cytoplasm)

71. SLIME reaction (SLIMEr_75)
   PE backbone (PE36-backbone[cy]) → PE backbone (PE-backbone[cy])  (cytoplasm)

72. SLIME reaction (SLIMEr_68)
   [GP0201] PE(18:0/18:2(9Z,12Z)) → FA 18:0 chain + FA 18:2(9Z,12Z) chain + PE backbone  (cytoplasm)

73. SLIME reaction (SLIMEr_69)
   [GP0201] PE(18:1(9Z)/18:1(9Z)) → 2 FA 18:1(9Z) chain + PE backbone  (cytoplasm)

74. SLIME reaction (SLIMEr_70)
   [GP0201] PE(18:0/18:3(5Z,9Z,12Z)) → FA 18:0 chain + FA 18:3(5Z,9Z,12Z) chain + PE backbone  (cytoplasm)

75. SLIME reaction (SLIMEr_71)
   [GP0201] PE(18:0/18:3(9Z,12Z,15Z)) → FA 18:0 chain + FA 18:3(9Z,12Z,15Z) chain + PE backbone  (cytoplasm)

76. SLIME reaction (SLIMEr_72)
   [GP0201] PE(18:1(9Z)/18:2(9Z,12Z)) → FA 18:1(9Z) chain + FA 18:2(9Z,12Z) chain + PE backbone  (cytoplasm)

77. SLIME reaction (SLIMEr_73)
   [GP0201] PE(18:0/18:4(5Z,9Z,12Z,15Z)) → FA 18:0 chain + FA 18:4(5Z,9Z,12Z,15Z) chain + PE backbone  (cytoplasm)

78. SLIME reaction (SLIMEr_74)
   [GP0201] PE(18:1(9Z)/18:3(5Z,9Z,12Z)) → FA 18:1(9Z) chain + FA 18:3(5Z,9Z,12Z) chain + PE backbone  (cytoplasm)